Pathway: Arginine and proline metabolism - Trichoderma atroviride
KEGG pathway tatv00330
Organism: Trichoderma atroviride (Eukaryotes > Fungi > Ascomycetes > Sordariomycetes)
Projected from a reference pathway through KEGG orthologs, so not all of it need apply to this organism.
Class: Metabolism > Amino acid metabolism

## Proline biosynthesis, glutamate => proline (module M00015, complete in this genome)
1. L-Glutamate => L-Glutamyl 5-phosphate. ATP + L-Glutamate <=> ADP + L-Glutamyl 5-phosphate (R00239, EC 2.7.2.11). Catalysed by glutamate 5-kinase: TrAtP1_000625 (25780053).
2. L-Glutamyl 5-phosphate => L-Glutamate 5-semialdehyde. L-Glutamate 5-semialdehyde + Orthophosphate + NADP+ <=> L-Glutamyl 5-phosphate + NADPH + H+ (R03313, EC 1.2.1.41). Catalysed by glutamate-5-semialdehyde dehydrogenase: TrAtP1_000165 (25780927).
3. L-Glutamate 5-semialdehyde <=> (S)-1-Pyrroline-5-carboxylate. L-Glutamate 5-semialdehyde <=> (S)-1-Pyrroline-5-carboxylate + H2O (R03314). Non-enzymatic.
4. (S)-1-Pyrroline-5-carboxylate <=> L-Proline. L-Proline + NADP+ <=> (S)-1-Pyrroline-5-carboxylate + NADPH + H+ (R01251, EC 1.5.1.2). Catalysed by pyrroline-5-carboxylate reductase: TrAtP1_004630 (25775438), TrAtP1_007259 (25780668).

## Polyamine biosynthesis, arginine => ornithine => putrescine (module M00134, complete in this genome)
1. L-Arginine => L-Ornithine. L-Arginine + H2O <=> L-Ornithine + Urea (R00551, EC 3.5.3.1). Catalysed by arginase: TrAtP1_008613 (25781703).
2. L-Ornithine => Putrescine. L-Ornithine <=> Putrescine + CO2 (R00670, EC 4.1.1.17). Catalysed by ornithine decarboxylase: TrAtP1_011562 (25782255).

## Proline metabolism (module M00972, partly present)
1. L-Ornithine <=> L-Glutamate 5-semialdehyde. L-Ornithine + 2-Oxoglutarate <=> L-Glutamate 5-semialdehyde + L-Glutamate (R00667, EC 2.6.1.13). Catalysed by ornithine--oxo-acid transaminase: TrAtP1_012741 (25781365).
2. L-Glutamate 5-semialdehyde <=> (S)-1-Pyrroline-5-carboxylate. L-Glutamate 5-semialdehyde <=> (S)-1-Pyrroline-5-carboxylate + H2O (R03314). Non-enzymatic.
3. (S)-1-Pyrroline-5-carboxylate <=> L-Proline. L-Proline + NAD+ <=> (S)-1-Pyrroline-5-carboxylate + NADH + H+ (R01248, EC 1.5.1.2). Catalysed by pyrroline-5-carboxylate reductase: TrAtP1_004630, TrAtP1_007259. Alternatively: Reaction R01251 (TrAtP1_004630, TrAtP1_007259), as in step 4 of module M00015.
4. L-Proline => (S)-1-Pyrroline-5-carboxylate. Reaction R01253. No gene is listed for this step.

## Polyamine biosynthesis, arginine => agmatine => putrescine => spermidine (module M00133, partly present)
1. L-Arginine => Agmatine. Reaction R00566. No gene is listed for this step.
2. Agmatine => Putrescine. Reaction R01157. No gene is listed for this step.
3. New starting compound: S-Adenosyl-L-methionine => S-Adenosylmethioninamine. S-Adenosyl-L-methionine + H+ <=> S-Adenosylmethioninamine + CO2 (R00178, EC 4.1.1.50). Catalysed by S-adenosylmethionine decarboxylase: TrAtP1_011922 (25785305).
4. S-Adenosylmethioninamine + Putrescine => Spermidine. S-Adenosylmethioninamine + Putrescine <=> 5'-Methylthioadenosine + Spermidine (R01920, EC 2.5.1.16). Catalysed by spermidine synthase: TrAtP1_004024 (25782021).

## GABA biosynthesis, eukaryotes, putrescine => GABA (module M00135, partly present)
1. Putrescine => N-Acetylputrescine. Reaction R01156. No gene is listed for this step.
2. N-Acetylputrescine => N4-Acetylaminobutanal. N-Acetylputrescine + H2O + Oxygen <=> N4-Acetylaminobutanal + Ammonia + Hydrogen peroxide (R04025, EC 1.4.3.4). Catalysed by monoamine oxidase: TrAtP1_009030 (25776086), TrAtP1_009186 (25784667).
3. N4-Acetylaminobutanal => 4-Acetamidobutanoate. N4-Acetylaminobutanal + NAD+ + H2O <=> 4-Acetamidobutanoate + NADH + H+ (R05050, EC 1.2.1.3). Catalysed by aldehyde dehydrogenase (NAD+): TrAtP1_012050 (25775016), TrAtP1_010527 (25776280), TrAtP1_005700 (25778841), TrAtP1_004868 (25780453), TrAtP1_000002 (25780951), TrAtP1_005221 (25786584).
4. 4-Acetamidobutanoate => 4-Aminobutanoate. Reaction R01987. No gene is listed for this step.

## Further reactions
* L-Glutamate 5-semialdehyde => L-Glutamate. L-Glutamate 5-semialdehyde + NADP+ + H2O <=> L-Glutamate + NADPH + H+ (R13148, EC 1.2.1.88). Catalysed by 1-pyrroline-5-carboxylate dehydrogenase: TrAtP1_003629 (90959323).
* 4-Guanidinobutanamide => 4-Guanidinobutanoate. 4-Guanidinobutanamide + H2O <=> 4-Guanidinobutanoate + Ammonia (R03180, EC 3.5.1.4). Catalysed by amidase: TrAtP1_002798 (25775241), TrAtP1_009271 (25775809), TrAtP1_009394 (25776452), TrAtP1_009396 (25776971), TrAtP1_001936 (25778071), TrAtP1_003012 (25778499), TrAtP1_002333 (25778571), TrAtP1_011692 (25779219), TrAtP1_009618 (25779503), TrAtP1_002479 (25780348), TrAtP1_004408 (25780451), TrAtP1_012051 (25781191), TrAtP1_002256 (25781804), TrAtP1_010775 (25783052), TrAtP1_011754 (25783452), TrAtP1_012079 (25784629), TrAtP1_010204 (25784743), TrAtP1_012015 (25785562).
* 4-Aminobutyraldehyde => 4-Aminobutanoate. 4-Aminobutyraldehyde + NADP+ + H2O <=> 4-Aminobutanoate + NADPH + H+ (R01986, EC 1.2.1.3). Catalysed by aldehyde dehydrogenase (NAD+): TrAtP1_012050, TrAtP1_010527, TrAtP1_005700, TrAtP1_004868, TrAtP1_000002, TrAtP1_005221.
* 4-Aminobutyraldehyde => 4-Aminobutanoate. 4-Aminobutyraldehyde + NAD+ + H2O <=> 4-Aminobutanoate + NADH + H+ (R02549, EC 1.2.1.3). Catalysed by aldehyde dehydrogenase (NAD+): TrAtP1_012050, TrAtP1_010527, TrAtP1_005700, TrAtP1_004868, TrAtP1_000002, TrAtP1_005221.
* Spermidine => 4-Aminobutyraldehyde. Spermidine + Oxygen + H2O <=> 1,3-Diaminopropane + 4-Aminobutyraldehyde + Hydrogen peroxide (R01914, EC 1.5.3.14). Catalysed by polyamine oxidase: TrAtP1_009333 (25777538).
* Spermine => Spermidine. Spermine + Oxygen + H2O <=> Spermidine + 3-Aminopropanal + Hydrogen peroxide (R09076, EC 1.5.3.16). Catalysed by polyamine oxidase: TrAtP1_009333.
* L-Glutamate 5-semialdehyde => L-Glutamate. L-Glutamate 5-semialdehyde + NAD+ + H2O <=> L-Glutamate + NADH + H+ (R00245, EC 1.2.1.88). Catalysed by 1-pyrroline-5-carboxylate dehydrogenase: TrAtP1_003629.
* (S)-1-Pyrroline-5-carboxylate => L-Glutamate. (S)-1-Pyrroline-5-carboxylate + NAD+ + 2 H2O <=> L-Glutamate + NADH + H+ (R00707, EC 1.2.1.88). Catalysed by 1-pyrroline-5-carboxylate dehydrogenase: TrAtP1_003629.
* L-Proline => Hydroxyproline. L-Proline + 2-Oxoglutarate + Oxygen <=> Hydroxyproline + Succinate + CO2 (R01252, EC 1.14.11.2). Catalysed by prolyl 4-hydroxylase: TrAtP1_004810 (25778163), TrAtP1_012363 (90961096).
* L-1-Pyrroline-3-hydroxy-5-carboxylate => Hydroxyproline. Hydroxyproline + NAD+ <=> L-1-Pyrroline-3-hydroxy-5-carboxylate + NADH + H+ (R03291, EC 1.5.1.2). Catalysed by pyrroline-5-carboxylate reductase: TrAtP1_004630, TrAtP1_007259.
* L-1-Pyrroline-3-hydroxy-5-carboxylate => Hydroxyproline. Hydroxyproline + NADP+ <=> L-1-Pyrroline-3-hydroxy-5-carboxylate + NADPH + H+ (R03293, EC 1.5.1.2). Catalysed by pyrroline-5-carboxylate reductase: TrAtP1_004630, TrAtP1_007259.
* L-4-Hydroxyglutamate semialdehyde => L-erythro-4-Hydroxyglutamate. L-erythro-4-Hydroxyglutamate + NADH + H+ <=> L-4-Hydroxyglutamate semialdehyde + NAD+ + H2O (R05051, EC 1.2.1.88). Catalysed by 1-pyrroline-5-carboxylate dehydrogenase: TrAtP1_003629.
* L-erythro-4-Hydroxyglutamate => (4R)-4-Hydroxy-2-oxoglutarate. L-erythro-4-Hydroxyglutamate + 2-Oxoglutarate <=> (4R)-4-Hydroxy-2-oxoglutarate + L-Glutamate (R05052, EC 2.6.1.1). Catalysed by aspartate aminotransferase, chloroplastic: TrAtP1_010370 (25777366); aspartate aminotransferase, cytoplasmic: TrAtP1_001628 (25774941); aspartate aminotransferase, mitochondrial: TrAtP1_003806 (25783400).
* (4R)-4-Hydroxy-2-oxoglutarate => Glyoxylate + Pyruvate. (4R)-4-Hydroxy-2-oxoglutarate <=> Pyruvate + Glyoxylate (R00471, EC 4.1.3.16). Catalysed by 4-hydroxy-2-oxoglutarate aldolase: TrAtP1_006429 (25775279), TrAtP1_008221 (25781633), TrAtP1_009982 (25785766).
* L-1-Pyrroline-3-hydroxy-5-carboxylate => L-erythro-4-Hydroxyglutamate. L-1-Pyrroline-3-hydroxy-5-carboxylate + NAD+ + 2 H2O <=> L-erythro-4-Hydroxyglutamate + NADH + H+ (R04444, EC 1.2.1.88). Catalysed by 1-pyrroline-5-carboxylate dehydrogenase: TrAtP1_003629.
* L-1-Pyrroline-3-hydroxy-5-carboxylate => L-erythro-4-Hydroxyglutamate. L-1-Pyrroline-3-hydroxy-5-carboxylate + NADP+ + 2 H2O <=> L-erythro-4-Hydroxyglutamate + NADPH + H+ (R04445, EC 1.2.1.88). Catalysed by 1-pyrroline-5-carboxylate dehydrogenase: TrAtP1_003629.
* D-Proline => 1-Pyrroline-2-carboxylate. D-Proline + Oxygen <=> 1-Pyrroline-2-carboxylate + Hydrogen peroxide (R02894, EC 1.4.3.3). Catalysed by D-amino-acid oxidase: TrAtP1_007087 (25776337), TrAtP1_007378 (25785577).
* trans-3-Hydroxy-L-proline => 1-Pyrroline-2-carboxylate. trans-3-Hydroxy-L-proline <=> 1-Pyrroline-2-carboxylate + H2O (R04374, EC 4.2.1.77). Catalysed by trans-L-3-hydroxyproline dehydratase: TrAtP1_002537 (25778035).
* cis-3-Hydroxy-L-proline => 1-Pyrroline-2-carboxylate. cis-3-Hydroxy-L-proline <=> 1-Pyrroline-2-carboxylate + H2O (R11625, EC 4.2.1.171). Catalysed by cis-L-3-hydroxyproline dehydratase: TrAtP1_009533 (25777700).

## Other genes on the map
* TrAtP1_006076 (25782328): (RefSeq) uncharacterized protein [K25365; EC 3.5.3.7, 3.5.3.10]
* TrAtP1_002540 (25783471): (RefSeq) uncharacterized protein [K25365; EC 3.5.3.7, 3.5.3.10]

## Modules complete in this genome
* Polyamine biosynthesis, arginine => ornithine => putrescine (M00134)
* Proline biosynthesis, glutamate => proline (M00015)
